Organism: Fusarium anthophilum. Proteins placed by automatic annotation (unreviewed entries).

Sub-pathway: L-ornithine and urea from L-arginine
Step 1 of 1: arginase (EC 3.5.3.1). Genes: FANTH_12098 (A0A8H4YUR3)
  L-arginine + H2O = urea + L-ornithine [RHEA:20569]

Pathway: urea cycle (nitrogen metabolism) in Fusarium anthophilum.
